AGORA2 Clostridioides difficile ERR2221225: Pyrimidine synthesis
Organism: Clostridioides difficile ERR2221225
11 reactions and 22 genes.

- 2 ATP + L-glutamine + H2O + Bicarbonate → 2 ADP + Carbamoyl phosphate + L-glutamate + 2 H+ + phosphate in the cytosol. Carbamoyl-Phosphate Synthase (Glutamine-Hydrolysing) (EC 6.3.5.5), encoded by (ERR2221225.contigs.RAST.CDS.1614 or ERR2221225.contigs.RAST.CDS.1275) and (ERR2221225.contigs.RAST.CDS.271 or ERR2221225.contigs.RAST.CDS.1615 or ERR2221225.contigs.RAST.CDS.1613 or ERR2221225.contigs.RAST.CDS.1274).
- L-aspartate + Carbamoyl phosphate → N-Carbamoyl-L-aspartate + H+ + phosphate in the cytosol. aspartate carbamoyltransferase (EC 2.1.3.2), encoded by ERR2221225.contigs.RAST.CDS.2088.
- (S)-dihydroorotate + H2O ⇌ N-Carbamoyl-L-aspartate + H+ in the cytosol. Dihydroorotase (EC 3.5.2.3), encoded by ERR2221225.contigs.RAST.CDS.624.
- (S)-dihydroorotate + Ubiquinone-8 → Orotate + Ubiquinol-8 in the cytosol. dihydoorotic acid dehydrogenase (quinone8) (EC 1.3.5.2), encoded by ((ERR2221225.contigs.RAST.CDS.1716 or ERR2221225.contigs.RAST.CDS.2086) and ERR2221225.contigs.RAST.CDS.2087) or ERR2221225.contigs.RAST.CDS.2783.
- Orotate + 5-Phospho-alpha-D-ribose 1-diphosphate → Orotidine 5-phosphate + Diphosphate in the cytosol. Orotidine-5-phosphate pyrophosphate phosphoribosyltransferase (EC 2.4.2.10), encoded by ERR2221225.contigs.RAST.CDS.2085.
- H+ + Orotidine 5-phosphate → CO2 + UMP in the cytosol. Orotidine-5-Phosphate Decarboxylase (EC 4.1.1.23), encoded by ERR2221225.contigs.RAST.CDS.1276.
- (S)-dihydroorotate + Menaquinone 8 → Menaquinol 8 + Orotate in the cytosol. dihydroorotic acid (menaquinone-8) (EC 1.3.5.2), encoded by (ERR2221225.contigs.RAST.CDS.2087 and (ERR2221225.contigs.RAST.CDS.2086 or ERR2221225.contigs.RAST.CDS.1716)) or ERR2221225.contigs.RAST.CDS.2783.
- ATP + Uridine → ADP + H+ + UMP in the cytosol. Uridine Kinase (ATP:Uridine) (EC 2.7.1.213, 2.7.1.48), encoded by ERR2221225.contigs.RAST.CDS.761.
- GTP + Uridine → GDP + H+ + UMP in the cytosol. uridine kinase (GTP:Uridine) (EC 2.7.1.48), encoded by ERR2221225.contigs.RAST.CDS.761.
- ITP(3-) + Uridine → H+ + IDP(3-) + UMP in the cytosol. uridine kinase (ITP:Uridine) (EC 2.7.1.48), encoded by ERR2221225.contigs.RAST.CDS.761.
- alpha-D-Ribose 5-phosphate + uracil ⇌ H2O + Pseudouridine 5-phosphate in the cytosol. yUMP synthetase (EC 4.2.1.70), encoded by (ERR2221225.contigs.RAST.CDS.225 and (ERR2221225.contigs.RAST.CDS.380 or ERR2221225.contigs.RAST.CDS.2524)) or unknown genes and (ERR2221225.contigs.RAST.CDS.752 or ERR2221225.contigs.RAST.CDS.467) and unknown gene and ERR2221225.contigs.RAST.CDS.3227 and ERR2221225.contigs.RAST.CDS.2756).